Organism: Fischerella thermalis JSC-11. Proteins placed by automatic annotation (unreviewed entries).

Member: glucose-1-phosphate adenylyltransferase (EC 2.7.7.27). Genes: glgC (FJSC11DRAFT_0990, G6FQ43)
  alpha-D-glucose 1-phosphate + ATP + H(+) = ADP-alpha-D-glucose + diphosphate [RHEA:12120]
Member: starch synthase (EC 2.4.1.21). Genes: glgA (FJSC11DRAFT_2109, G6FTB2), glgA (FJSC11DRAFT_3617, G6FXL8)
  [(1->4)-alpha-D-glucosyl](n) + ADP-alpha-D-glucose = [(1->4)-alpha-D-glucosyl](n+1) + ADP + H(+) [RHEA:18189]
Other members. Genes: glgB (FJSC11DRAFT_2183, G6FTI6)

Pathway: glycogen biosynthesis (glycan biosynthesis) in Fischerella thermalis JSC-11.
